Organism: Candidatus Pantoea varia. Proteins placed by automatic annotation (unreviewed entries).

Sub-pathway: succinate from succinyl-CoA (ligase route)
Step 1 of 1: succinate--CoA ligase (ADP-forming) (EC 6.2.1.5); succinate--CoA ligase (GDP-forming) (EC 6.2.1.4). Genes: sucD (SAMN05428971_1865, A0A1I5A2E8), sucC (SAMN05428971_1866, A0A1I5A2V9)
  succinate + ATP + CoA = succinyl-CoA + ADP + phosphate [RHEA:17661]
  GTP + succinate + CoA = succinyl-CoA + GDP + phosphate [RHEA:22120]

Sub-pathway: fumarate from succinate (eukaryal route)
Step 1 of 1: succinate dehydrogenase (EC 1.3.5.1). Genes: SAMN05428971_1870 (A0A1I5A3F2)
  a quinone + succinate = fumarate + a quinol [RHEA:40523]

Sub-pathway: (S)-malate from fumarate
Step 1 of 1: fumarate hydratase (EC 4.2.1.2). Genes: fumC (SAMN05428971_1181, A0A1I4YF27)
  (S)-malate = fumarate + H2O [RHEA:12460]

Sub-pathway: oxaloacetate from (S)-malate (quinone route)
Step 1 of 1: malate dehydrogenase (quinone) (EC 1.1.5.4). Genes: mqo (SAMN05428971_2721, A0A1I5E2D0), mqo (SAMN05428971_4171, A0A1I5HIR7)
  (S)-malate + a quinone = a quinol + oxaloacetate [RHEA:46012]

Sub-pathway: isocitrate from oxaloacetate
Step 1 of 2: citrate synthase (unknown stereospecificity) (EC 2.3.3.16); citrate (Si)-synthase (EC 2.3.3.1). Genes: SAMN05428971_1873 (A0A1I5A394)
  oxaloacetate + acetyl-CoA + H2O = citrate + CoA + H(+) [RHEA:16845]
Step 2 of 2: aconitate hydratase (EC 4.2.1.3). Genes: SAMN05428971_0918 (A0A1I4XW57)
  citrate = D-threo-isocitrate [RHEA:10336]
Step 2 of 2: aconitate hydratase (EC 4.2.1.3); 2-methylisocitrate dehydratase (EC 4.2.1.99). Genes: SAMN05428971_2632 (A0A1I5D8R4)
  citrate = D-threo-isocitrate [RHEA:10336]
  (2S,3R)-3-hydroxybutane-1,2,3-tricarboxylate = 2-methyl-cis-aconitate + H2O [RHEA:17941]

Not placed at a step:
Other members. Genes: SAMN05428971_1871 (A0A1I5A3D0)

Pathway: tricarboxylic acid cycle (carbohydrate metabolism) in Candidatus Pantoea varia.
